Pathway: Xylene degradation - Delftia sp. Cs1-4
KEGG pathway del00622
Organism: Delftia sp. Cs1-4 (Prokaryotes > Bacteria > Betaproteobacteria > Delftia)
Projected from a reference pathway through KEGG orthologs, so not all of it need apply to this organism.
Class: Metabolism > Xenobiotics biodegradation and metabolism

[Reactions]
* p-Tolualdehyde => Toluate. p-Tolualdehyde + NADP+ + H2O <=> Toluate + NADPH + H+ (R05289, EC 1.2.1.28). Catalysed by benzaldehyde dehydrogenase (NAD): DelCs14_1518.
* 2-Methylbenzaldehyde => o-Toluate. 2-Methylbenzaldehyde + NADP+ + H2O <=> o-Toluate + NADPH + H+ (R05663, EC 1.2.1.28). Catalysed by benzaldehyde dehydrogenase (NAD): DelCs14_1518.
* 3-Methylbenzaldehyde => m-Methylbenzoate. 3-Methylbenzaldehyde + NADP+ + H2O <=> m-Methylbenzoate + NADPH + H+ (R05664, EC 1.2.1.28). Catalysed by benzaldehyde dehydrogenase (NAD): DelCs14_1518.
* 2-Hydroxy-5-methyl-cis,cis-muconate <=> 2-Oxo-5-methyl-cis-muconate (R05389, EC 5.3.2.6). Catalysed by 4-oxalocrotonate tautomerase: DelCs14_5868.
